# RNA processing > organelle machinery > RNA modification > A-to-I RNA editing

Organism: Acer truncatum
Source: MapMan bin assignment (PLAZA 5.0)

RNA processing > organelle machinery > RNA modification > A-to-I RNA editing > chloroplast-tRNA adenosine deaminase (1):
- Atru.chr11.1428

Identifier: 16.11.3.4
Parent bin: RNA processing > organelle machinery > RNA modification
Child terms with annotated genes: RNA processing > organelle machinery > RNA modification > A-to-I RNA editing > chloroplast-tRNA adenosine deaminase (1)
